A KEGG organism pathway
Organism: Varanus komodoensis (Komodo dragon) (Eukaryotes > Animals > Reptiles > Squamata)
Genes are placed on KEGG's reference pathway by orthology. The organism may not use every step.

[Interactions and regulation (reference wiring, genes placed by orthology)]
- The complex of ATRIP + ATR phosphorylates FANCM, FANCA, FANCG and FANCI.
- FANCM binds FAAP24 and CENPX/123030946 [APITD1].
- FAAP24 binds TELO2.
- TELO2 activates ATR.
- ATR phosphorylates BRCA1.
- The complex of USP1 + WDR48 inhibits FANCL.
- The complex of FANCM + FANCG + FANCL + FAAP100 + FANCA + FANCB + UBE2T + CENPX/123030946 [APITD1] + FANCC + FAAP24 + HES4 + FANCE + FANCF ubiquitinates FANCI and FANCD2.
- FANCD2 activates BRCA2 and FAN1.
- BRCA2 activates RAD51.
- FAN1 activates the complex of MLH1 + PMS2.
- The complex of BLM + RMI1 + RMI2 + TOP3A/TOP3B binds FANCM and RPA1/RPA2/RPA3.
- BRIP1 binds the complex of PALB2 + BRCA2.
- BRIP1 activates the complex of MLH1 + PMS2.
- The complex of PALB2 + BRCA2 activates RAD51C.

[Genes]
- ATRIP (123034166): ATR-interacting protein [K10905]
- ATR (123024720): serine/threonine-protein kinase ATR isoform X1 [K06640; EC 2.7.11.1]
- FANCM (123026543): Fanconi anemia group M protein [K10896]
- FAAP24 (123022315): Fanconi anemia core complex-associated protein 24 [K10898]
- 123030946: centromere protein S-like [K11511]
- CENPX (123018121): centromere protein X isoform X1 [K15360]
- TELO2 (123024911): telomere length regulation protein TEL2 homolog [K11137]
- HES4 (123031091): transcription factor HES-4 [K06054]
- FAAP100 (123036897): Fanconi anemia core complex-associated protein 100 [K10993]
- FANCA (123022400): Fanconi anemia group A protein [K10888]
- FANCB (123033108): Fanconi anemia group B protein [K10889]
- FANCC (123031415): Fanconi anemia group C protein isoform X1 [K10890]
- FANCE (123030760): Fanconi anemia group E protein [K10892]
- FANCF (123021396): Fanconi anemia group F protein [K10893]
- FANCG (123030208): Fanconi anemia group G protein isoform X1 [K10894]
- FANCL (123023095): E3 ubiquitin-protein ligase FANCL [K10606; EC 2.3.2.27]
- WDR48 (123020667): WD repeat-containing protein 48 isoform X1 [K15361]
- USP1 (123023623): ubiquitin carboxyl-terminal hydrolase 1 isoform X1 [K11832; EC 3.4.19.12]
- UBE2T (123031984): ubiquitin-conjugating enzyme E2 T isoform X1 [K13960; EC 2.3.2.23]
- FANCI (123027657): Fanconi anemia group I protein [K10895]
- FANCD2 (123034157): Fanconi anemia group D2 protein [K10891]
- BRCA2 (123029080): breast cancer type 2 susceptibility protein isoform X1 [K08775]
- PALB2 (123034845): partner and localizer of BRCA2 isoform X1 [K10897]
- RAD51C (123023405): DNA repair protein RAD51 homolog 3 isoform X1 [K10870]
- RAD51 (123026873): DNA repair protein RAD51 homolog 1 [K04482]
- BRCA1 (123017394): breast cancer type 1 susceptibility protein isoform X1 [K10605; EC 2.3.2.27]
- BRIP1 (123023423): Fanconi anemia group J protein isoform X1 [K15362; EC 5.6.2.3]
- FAN1 (123027634): fanconi-associated nuclease 1 [K15363; EC 3.1.21.-, 3.1.4.1]
- MLH1 (123036059): DNA mismatch repair protein Mlh1 isoform X1 [K08734]
- PMS2 (123025202): mismatch repair endonuclease PMS2 [K10858]
- REV1 (123025195): DNA repair protein REV1 isoform X1 [K03515; EC 2.7.7.-]
- REV3L (123021526): DNA polymerase zeta catalytic subunit isoform X1 [K02350; EC 2.7.7.7]
- POLH (123032281): DNA polymerase eta [K03509; EC 2.7.7.7]
- POLI (123024153): DNA polymerase iota isoform X1 [K03510; EC 2.7.7.7]
- POLK (123031439): DNA polymerase kappa isoform X1 [K03511; EC 2.7.7.7]
- RMI1 (123031672): recQ-mediated genome instability protein 1 [K10990]
- RMI2 (123036912): recQ-mediated genome instability protein 2 [K15365]
- TOP3A (123025022): DNA topoisomerase 3-alpha [K03165; EC 5.6.2.1]
- TOP3B (123028677): DNA topoisomerase 3-beta-1 [K03165; EC 5.6.2.1]
- BLM (123030757): Bloom syndrome protein isoform X1 [K10901; EC 5.6.2.4]
- RPA1 (123023690): replication protein A 70 kDa DNA-binding subunit [K07466]
- RPA2 (123025861): replication protein A 32 kDa subunit [K10739]
- RPA3 (123022754): replication protein A 14 kDa subunit [K10740]
- MUS81 (123032700): crossover junction endonuclease MUS81 isoform X1 [K08991; EC 3.1.22.-]
- EME1 (123018154): crossover junction endonuclease EME1 [K10882; EC 3.1.22.-]
- EME2 (123025034): probable crossover junction endonuclease EME2 isoform X1 [K10883]
- ERCC4 (123025069): DNA repair endonuclease XPF isoform X1 [K10848; EC 3.1.-.-]
- ERCC1 (123026215): DNA excision repair protein ERCC-1 isoform X1 [K10849]
- SLX1A (123032139): structure-specific endonuclease subunit SLX1 [K15078; EC 3.6.1.-]
- SLX4 (123025124): structure-specific endonuclease subunit SLX4 [K10484]

This pathway is Fanconi anemia pathway - Varanus komodoensis (Komodo dragon).
KEGG pathway vko03460
Class: Genetic Information Processing > Replication and repair
